One subsystem of KBase model GCF_000025125.1, a genome-scale metabolic model of Candidatus Atelocyanobacterium thalassa isolate ALOHA: 6 reactions and 4 genes.
The model file names no subsystems; reactions are grouped by the subsystem or pathway that their identifiers have in BiGG, VMH, KEGG or MetaCyc, so a group may be only a fragment of its pathway.

1. pyridoxine 5'-phosphate synthase, EC 2.6.99.2
   1-deoxy-D-xylulose5-phosphate + 3-Amino-2-oxopropyl phosphate → 2 H2O + Phosphate + H+ + Pyridoxine phosphate  (cytosol)
   Genes: UCYN_RS05685

2. Pyridoxine 5-phosphate:oxygen oxidoreductase (deaminating), EC 1.4.3.5
   O2 + Pyridoxine phosphate → Pyridoxal phosphate + H2O2  (cytosol)
   Genes: UCYN_RS02775

3. D-erythrose 4-phosphate:NAD+ oxidoreductase, EC 1.2.1.72
   H2O + NAD + D-Erythrose4-phosphate → NADH + 2 H+ + 4-Phosphoerythronate  (cytosol)
   Genes: UCYN_RS00095

4. Pyridoxamine-5'-phosphate:oxygen oxidoreductase (deaminating), EC 1.4.3.5
   H2O + O2 + Pyridoxamine phosphate → NH3 + Pyridoxal phosphate + H2O2  (cytosol)
   Genes: UCYN_RS02775

5. NAD-dependent threonine 4-phosphate dehydrogenase, EC 1.1.1.262
   NAD + 4-(Phosphonooxy)-threonine ⇌ NADH + H+ + 2-Amino-3-oxo-4-phosphonooxybutyrate  (cytosol)
   Genes: UCYN_RS02840

6. Pyridoxal 5-phosphate synthase
   L-Glutamine + Glyceraldehyde3-phosphate + D-Ribulose5-phosphate → 3 H2O + Phosphate + Pyridoxal phosphate + L-Glutamate + H+  (cytosol)

Genes: UCYN_RS05685, UCYN_RS00095, UCYN_RS02775, UCYN_RS02840

Subsystem: Vitamin B6 metabolism